Urea degradation in Letharia lupina

Class: Nitrogen metabolism. Proteins placed by automatic annotation (unreviewed entries).

Sub-pathway: CO(2) and NH(3) from urea (urease route)
Step 1 of 1: urease (EC 3.5.1.5). Genes: HO133_009334 (A0A8H6CN15)
  urea + 2 H2O + H(+) = hydrogencarbonate + 2 NH4(+) [RHEA:20557]
